Target: SCD5
Organism: Homo sapiens
Evidence: text mining, prediction, high-throughput screens or automatic expansion of pathway diagrams; not curated as such by hand
Identifier: Q86SK9
Protein name: Stearoyl-CoA desaturase 5

Text-mined or predicted regulation:
NR1H3 (Oxysterols receptor LXR-alpha) induces transcription of SCD5 [GEREDB; PMID 12815040]
Transcription factors without a cited paper, each regulates transcription of SCD5: CEBPA, CTCF, E2F1, EGR1, FOS, FOXA1, FOXP1, GATA2, GATA3, HNF4A, MITF, PRDM14, STAT1 [PAZAR, DoRothEA confidence D]